Fe-Mo cofactor biosynthesis in Soehngenia longivitae

Class: Cofactor biosynthesis. Proteins placed by automatic annotation (unreviewed entries).

Other members. Genes: E4100_04965 (A0A4Z0D6B6)
